# RNA biosynthesis > transcriptional regulation > transcription factor (HSF)

Organism: Aegilops tauschii
Source: MapMan bin assignment (PLAZA 5.0)

Genes assigned to this bin (22):
- AET4Gv20598800
- AET3Gv20669400
- AET4Gv20678400
- AET4Gv20867400
- AET1Gv20280500
- AET2Gv20300800
- AET4Gv20057800
- AET5Gv20568200
- AET2Gv20168500
- AET3Gv20873700
- AET5Gv21013300
- AET2Gv20431200
- AET3Gv20874200
- AET5Gv20725500
- AET2Gv20893200
- AET1Gv20904100
- AET7Gv20660900
- AET6Gv20255000
- AET5Gv21228000
- AET7Gv20898200
- AET4Gv20864300
- AET5Gv20565700

Identifier: 15.5.13
Parent bin: RNA biosynthesis > transcriptional regulation
